Reactions with no subsystem in Roseburia faecis ERR1022321
Subsystem of AGORA2 Roseburia faecis ERR1022321, a genome-scale metabolic model of Roseburia faecis ERR1022321, version 2.01. It holds 3 reactions and 12 genes.

- ADP [cytosol] + 4 H+ [extracellular space] + phosphate [cytosol] → ATP [cytosol] + H2O [cytosol] + 3 H+ [cytosol]. ATP synthase (four protons for one ATP) (EC 3.6.3.14), encoded by (ERR1022321.contigs.RAST.CDS.2175 or ERR1022321.contigs.RAST.CDS.2127) and unknown genes and (ERR1022321.contigs.RAST.CDS.2176 or ERR1022321.contigs.RAST.CDS.2126) and (ERR1022321.contigs.RAST.CDS.2172 or ERR1022321.contigs.RAST.CDS.2130) and unknown gene and (ERR1022321.contigs.RAST.CDS.2128 or ERR1022321.contigs.RAST.CDS.2174) and unknown gene and (ERR1022321.contigs.RAST.CDS.2173 or ERR1022321.contigs.RAST.CDS.2129). MetaNetX MNXR81785.
- 2 H+ [cytosol] + Nitrate [cytosol] + Ubiquinol-8 [cytosol] → H2O [cytosol] + 2 H+ [extracellular space] + Nitrite [cytosol] + Ubiquinone-8 [cytosol]. Nitrate reductase (Ubiquinol-8) (EC 1.7.99.4), encoded by (ERR1022321.contigs.RAST.CDS.2784 or ERR1022321.contigs.RAST.CDS.1505) and unknown genes. MetaNetX MNXR55771.
- 0.0030965 10-Formyltetrahydrofolate + 0.0030965 2-Demethylmenaquinone 8 + 0.0030965 5-Methyltetrahydrofolate + 0.0030965 acyl carrier protein + 0.025011 Peptidoglycan polymer (n subunits) + 0.0030965 Adenosylcobalamin + 0.42793 L-alanine + 0.0030965 S-Adenosyl-L-methionine + 0.2467 L-arginine + 0.20083 L-asparagine + 0.20083 L-aspartate + 40.1102 ATP + 0.0030965 calcium(2+) + 0.0030965 Chloride + 0.010648 cardiolipin (tetraoctadecanoyl, n-C18:0) + 0.010648 cardiolipin (14-methyl-hexadecanoyl, anteiso-C17) + 0.010648 cardiolipin (15-methyl-hexadecanoyl, iso-C17) + 0.0030965 CoA + 0.0030965 Co2+ + 0.084104 CTP + 0.0030965 Cu2+ + 0.076147 L-cysteine + 0.018273 dATP + 0.013771 dCTP + 0.013771 dGTP + DNA replication + 0.018273 dTTP + 0.0030965 FAD + 0.0030965 Fe2+ + 0.0030965 Fe3+ + 0.21909 L-glutamine + 0.21909 L-glutamate + 0.50987 Glycine + 0.001806 glycerol teichoic acid (n=45), linked, unsubstituted + 0.001806 glycerol teichoic acid (n=45), linked, D-ala substituted + 0.001806 glycerol teichoic acid (n=45), linked, glucose substituted + 0.0030965 Reduced glutathione + 0.13541 GTP + 35.5403 H2O + 0.079264 L-histidine + 0.2418 L-isoleucine + 0.0030965 potassium + 0.37539 L-leucine + 0.28544 L-lysine + 0.1278 L-methionine + 0.0030965 magnesium + 0.0030965 Mn2+ + 0.0030965 Menaquinone 8 + 0.0030965 NAD+ + 0.0030965 NADP+ + 0.010648 phosphatidylethanolamine (dioctadecanoyl, n-C18:0) + 0.010648 Phosphatidylethanolamine (14-methyl-hexadecanoyl, anteiso-C17) + 0.010648 Phosphatidylethanolamine (15-methyl-hexadecanoyl, iso-C17) + 0.010648 Phosphatidylglycerol (dioctadecanoyl, n-C18:0) + 0.010648 Phosphatidylglycerol (14-methyl-hexadecanoyl, anteiso-C17) + 0.010648 Phosphatidylglycerol (15-methyl-hexadecanoyl, iso-C17) + 0.15452 L-phenylalanine + 0.0030965 Protoheme + 0.18435 L-proline + Protein biosynthesis + 0.0030965 Putrescine + 0.0030965 Pyridoxal 5-phosphate + 0.0030965 Ubiquinone-8 + 0.0030965 Riboflavin + RNA transcription + 0.17946 L-serine + 0.0030965 Siroheme + 0.0030965 sulfate + 0.0030965 Spermidine + 0.001885 minor teichoic acid (acetylgalactosamine glucose phosphate, n=30) + 0.0030965 5,6,7,8-Tetrahydrofolate + 0.0030965 Thiamine diphosphate + 0.21107 L-threonine + 0.047202 L-tryptophan + 0.12068 L-tyrosine + 0.025011 Undecaprenyl diphosphate + 0.090832 UTP + 0.35223 L-valine + 0.0030965 Zinc → 0.025011 Peptidoglycan polymer (n-1 subunits) + 40 ADP + 0.0030965 apoprotein + Produced biomass + 0.0030965 Cobinamide + 0.0030965 5,6-Dimethylbenzimidazole + 40 H+ + 39.9969 phosphate + 0.48461 Diphosphate in the cytosol. bio1, no gene assigned.

Genes: ERR1022321.contigs.RAST.CDS.2175, ERR1022321.contigs.RAST.CDS.2127, ERR1022321.contigs.RAST.CDS.2176, ERR1022321.contigs.RAST.CDS.2126, ERR1022321.contigs.RAST.CDS.2172, ERR1022321.contigs.RAST.CDS.2130, ERR1022321.contigs.RAST.CDS.2128, ERR1022321.contigs.RAST.CDS.2174, ERR1022321.contigs.RAST.CDS.2173, ERR1022321.contigs.RAST.CDS.2129, ERR1022321.contigs.RAST.CDS.2784, ERR1022321.contigs.RAST.CDS.1505